One subsystem of AGORA2 Lachnoanaerobaculum saburreum F0468, a genome-scale metabolic model of Lachnoanaerobaculum saburreum F0468, version 2.01: 14 reactions and 10 genes.
Reactions are grouped by the subsystem they have in other AGORA2 strains.

- Glyceraldehyde 3-phosphate + H+ + Pyruvate => CO2 + 1-deoxy-D-xylulose 5-phosphate in the cytoplasm. 1-deoxy-D-xylulose 5-phosphate synthase (EC 4.1.3.37), encoded by HMPREF9970_RS10810 or HMPREF9970_RS13655. MetaNetX MNXR55306.
- 1-deoxy-D-xylulose 5-phosphate + H+ + NADPH <=> 2-C-methyl-D-erythritol 4-phosphate + NADP+ in the cytoplasm. 1-deoxy-D-xylulose reductoisomerase, reversible (EC 1.1.1.267), encoded by HMPREF9970_RS01035. MetaNetX MNXR1818.
- 2-C-methyl-D-erythritol 4-phosphate + CTP + H+ => 4-(cytidine 5-diphospho)-2-C-methyl-D-erythritol + Diphosphate in the cytoplasm. 2-C-methyl-D-erythritol 4-phosphate cytidylyltransferase (EC 2.7.7.60), encoded by HMPREF9970_RS11870. MetaNetX MNXR69431.
- 4-(cytidine 5-diphospho)-2-C-methyl-D-erythritol + ATP => 2-phospho-4-(cytidine 5-diphospho)-2-C-methyl-D-erythritol + ADP + H+ in the cytoplasm. 4-(cytidine 5-diphospho)-2-C-methyl-D-erythritol kinase (EC 2.7.1.148), encoded by HMPREF9970_RS05075. MetaNetX MNXR1102.
- 2-phospho-4-(cytidine 5-diphospho)-2-C-methyl-D-erythritol => 2-C-methyl-D-erythritol 2,4-cyclodiphosphate + CMP in the cytoplasm. 2-C-methyl-D-erythritol 2,4-cyclodiphosphate synthase (EC 4.6.1.12), encoded by HMPREF9970_RS02915. MetaNetX MNXR3474.
- 2-C-methyl-D-erythritol 2,4-cyclodiphosphate + NADH => 1-hydroxy-2-methyl-2-(E)-butenyl 4-diphosphate + H2O + NAD+ in the cytoplasm. 2C-methyl-D-erythritol 2,4 cyclodiphosphate dehydratase (EC 1.17.7.1), encoded by HMPREF9970_RS01045. MetaNetX MNXR55700.
- 1-hydroxy-2-methyl-2-(E)-butenyl 4-diphosphate + H+ + NADH => Dimethylallyl diphosphate + H2O + NAD+ in the cytoplasm. 1-hydroxy-2-methyl-2-(E)-butenyl 4-diphosphate reductase (dmpp) (EC 1.17.1.2), encoded by HMPREF9970_RS10895 or HMPREF9970_RS10890. MetaNetX MNXR68731.
- 1-hydroxy-2-methyl-2-(E)-butenyl 4-diphosphate + H+ + NADPH <=> Dimethylallyl diphosphate + H2O + NADP+ in the cytoplasm. 4-hydroxy-3-methylbut-2-enyl diphosphate reductase (NADP), reversible (EC 1.17.1.2), encoded by HMPREF9970_RS10890 or HMPREF9970_RS10895. MetaNetX MNXR71767.
- 1-hydroxy-2-methyl-2-(E)-butenyl 4-diphosphate + H+ + NADH => H2O + Isopentenyl diphosphate + NAD+ in the cytoplasm. 1-hydroxy-2-methyl-2-(E)-butenyl 4-diphosphate reductase (ipdp) (EC 1.17.1.2), encoded by HMPREF9970_RS10890 or HMPREF9970_RS10895. MetaNetX MNXR55660.
- 2-trans,6-trans,10-trans-geranylgeranyl diphosphate(3-) + Isopentenyl diphosphate => all-trans-Pentaprenyl diphosphate + Diphosphate in the cytoplasm. geranylgeranyltranstransferase (EC 2.5.1.81), encoded by HMPREF9970_RS00165. MetaNetX MNXR71442.
- Isopentenyl diphosphate + all-trans-Pentaprenyl diphosphate => all-trans-Hexaprenyl diphosphate + Diphosphate in the cytoplasm. trans-pentaprenyltranstransferase (EC 2.5.1.90), encoded by HMPREF9970_RS00165. MetaNetX MNXR74519.
- all-trans-Hexaprenyl diphosphate + Isopentenyl diphosphate => all-trans-Heptaprenyl diphosphate + Diphosphate in the cytoplasm. trans-hexaprenyltranstransferase (EC 2.5.1.30), encoded by unknown gene and HMPREF9970_RS00165. MetaNetX MNXR69238.
- all-trans-Heptaprenyl diphosphate + Isopentenyl diphosphate => all-trans-Octaprenyl diphosphate + Diphosphate in the cytoplasm. all-trans-Heptaprenyltransferase (EC 2.5.1.90), no gene assigned. MetaNetX MNXR74518.
- 1-hydroxy-2-methyl-2-(E)-butenyl 4-diphosphate + H+ + NADPH => H2O + Isopentenyl diphosphate + NADP+ in the cytoplasm. isopentenyl-diphosphateNAD(P)+ oxidoreductase (EC 1.17.1.2), encoded by HMPREF9970_RS10895 or HMPREF9970_RS10890. MetaNetX MNXR57060.

Genes: HMPREF9970_RS05075, HMPREF9970_RS10895, HMPREF9970_RS10890, HMPREF9970_RS01035, HMPREF9970_RS10810, HMPREF9970_RS13655, HMPREF9970_RS00165, HMPREF9970_RS01045, HMPREF9970_RS02915, HMPREF9970_RS11870

Subsystem: Terpenoid backbone biosynthesis